Organism: Hypsizygus marmoreus. Proteins placed by automatic annotation (unreviewed entries).

Sub-pathway: (R)-lactate from methylglyoxal
Step 1 of 2: lactoylglutathione lyase (EC 4.4.1.5). Genes: Hypma_002346 (A0A369J3P3)
  (R)-S-lactoylglutathione = methylglyoxal + glutathione [RHEA:19069]
Step 2 of 2: hydroxyacylglutathione hydrolase (EC 3.1.2.6). Genes: hagh (Hypma_011433, A0A369JJ31)
  an S-(2-hydroxyacyl)glutathione + H2O = a 2-hydroxy carboxylate + glutathione + H(+) [RHEA:21864]

Pathway: methylglyoxal degradation (secondary metabolite metabolism) in Hypsizygus marmoreus.
